Bv5_121060_wnjc targets
Beta vulgaris, PlantRegMap

Method: promoter scan with the factor's binding motif, no further support

Genes with the motif in their promoter (1849):
Bv1_000060_smag, Bv1_000400_zfic, Bv1_000660_mpuq, Bv1_001330_mfwa, Bv1_002201z6, Bv1_002540_sqcd, Bv1_003050_txdq, Bv1_003110_ouma, Bv1_003140_sdgn, Bv1_004000_hukt, Bv1_004340_twtp, Bv1_004630_ttyz, Bv1_005660_fmrp, Bv1_005730_mytr, Bv1_005920_wtzi, Bv1_006030_nekk, Bv1_006270_xxie, Bv1_006310_qmia, Bv1_006370_qfxe, Bv1_006440_cegg, Bv1_008100_mrsx, Bv1_008120_hsxz, Bv1_008130_jjjx, Bv1_008200_sgzq, Bv1_009191z40,
Bv1_009220_xjwe, Bv1_009660_ixnc, Bv1_009790_mhek, Bv1_010540_cywf, Bv1_010661z61, Bv1_011470_xeej, Bv1_011620_nxoz, Bv1_011630_mwgz, Bv1_011860_qkpi, Bv1_012041z99, Bv1_012490_rxmf, Bv1_012791z128, Bv1_013151z153, Bv1_013430_rnck, Bv1_013440_wnrw, Bv1_013461z165, Bv1_013721z176, Bv1_013800_omfh, Bv1_014061z195, Bv1_014351z210, Bv1_014500_amrr, Bv1_014501z218, Bv1_014960_wioe, Bv1_015010_jfmx, Bv1_015090_kadq,
Bv1_015270_jcra, Bv1_015400_itay, Bv1_015460_gwcp, Bv1_015530_npcq, Bv1_015690_cetq, Bv1_016080_jghi, Bv1_016680_ryfa, Bv1_018120_cdad, Bv1_018530_hznk, Bv1_018950_skch, Bv1_020110_dmoz, Bv1_020631z256, Bv1_020820_hfrm, Bv1_021341z276, Bv1_021350_xamm, Bv1_021520_xssm, Bv1_021681z284, Bv1_021770_sdpm, Bv1_022430_pswc, Bv1_022470_xcou, Bv1_022691z314, Bv1_022780_kfqc, Bv1_022820_scnz, Bv1_022830_htiw, Bv1_023090_uedu,
Bv2_024670_tofd, Bv2_024940_dkrj, Bv2_025050_psno, Bv2_025120_nfyw, Bv2_025190_fddj, Bv2_025220_duts, Bv2_025480_npea, Bv2_026070_ahji, Bv2_026730_wmqf, Bv2_026810_hfxx, Bv2_026820_qkgn, Bv2_026840_jycs, Bv2_027320_huue, Bv2_027760_yeti, Bv2_027840_oqrd, Bv2_028320_mmxh, Bv2_028350_oryw, Bv2_028550_emga, Bv2_028930_imgt, Bv2_029060_xcko, Bv2_029070_agiz, Bv2_030000_exar, Bv2_030300_oodp, Bv2_030450_ocqz, Bv2_031050_ksmi,
Bv2_031260_nhju, Bv2_031330_woxa, Bv2_032181z361, Bv2_032640_zkqr, Bv2_032770_foqc, Bv2_032800_iopt, Bv2_033130_kiet, Bv2_034160_okjj, Bv2_034700_knks, Bv2_035040_dhea, Bv2_035180_exdm, Bv2_035461z386, Bv2_035650_mwez, Bv2_035760_peaj, Bv2_035860_wrdm, Bv2_036160_jdwe, Bv2_036230_wjts, Bv2_036530_usau, Bv2_036740_hhax, Bv2_036791z411, Bv2_036860_jkus, Bv2_037421z434, Bv2_037770_ueke, Bv2_037940_gdfe, Bv2_038210_idhi,
Bv2_038371z489, Bv2_038551z492, Bv2_039171z504, Bv2_039720_mzqr, Bv2_039820_mngo, Bv2_041020_gzdx, Bv2_041080_yeyn, Bv2_041180_yrtn, Bv2_041240_ywim, Bv2_041361z572, Bv2_041380_ttho, Bv2_041670_dmmn, Bv2_041691z578, Bv2_041840_kcea, Bv2_042070_hjwr, Bv2_042130_yxqm, Bv2_042400_hehd, Bv2_042950_qcqd, Bv2_043101z587, Bv2_043340_stpe, Bv2_043930_iiyk, Bv2_043970_zonf, Bv2_044251z594, Bv2_045600_mwhi, Bv2_046610_cias,
Bv2_046960_yzfq, Bv2_047201z661, Bv2_047330_oytt, Bv2_047360_scgp, Bv2_047460_jxno, Bv2_047670_nidt, Bv2_047810_smmy, Bv2_047880_zpwj, Bv3_048750_mzmn, Bv3_049450_nsog, Bv3_049800_hoee, Bv3_049830_nuup, Bv3_049900_mmtj, Bv3_050400_dcck, Bv3_050410_owet, Bv3_051580_nsrj, Bv3_052140_kzes, Bv3_052420_adse, Bv3_052570_chkw, Bv3_053210_uafg, Bv3_054250_iytt, Bv3_055300_jwoy, Bv3_055521z704, Bv3_055800_agma, Bv3_056160_ades,
Bv3_056320_wfdf, Bv3_056481z716, Bv3_056641z717, Bv3_056661z719, Bv3_057590_qsmh, Bv3_058001z738, Bv3_058021z743, Bv3_058140_sryw, Bv3_058610_idek, Bv3_058770_xpam, Bv3_058810_ycxy, Bv3_058840_uoxq, Bv3_059040_ofzx, Bv3_059310_hwrn, Bv3_059381z757, Bv3_059640_qduu, Bv3_059700_dtto, Bv3_059701z763, Bv3_059720_tshd, Bv3_059750_jwex, Bv3_059930_rpsg, Bv3_060290_ario, Bv3_061020_uqxg, Bv3_061570_mqjt, Bv3_061671z791,
Bv3_061710_eiwy, Bv3_062230_cnqt, Bv3_062430_yzad, Bv3_063210_gyjq, Bv3_064590_ezro, Bv3_064890_ictf, Bv3_066051z815, Bv3_066860_jkfp, Bv3_067001z825, Bv3_067150_nzaq, Bv3_067260_zyey, Bv3_067440_yxca, Bv3_067740_yxfk, Bv3_068120_reax, Bv3_068171z852, Bv3_068290_fqpc, Bv3_068650_fgmk, Bv3_068750_ydou, Bv3_069081z874, Bv3_069211z879, Bv3_069310_nsny, Bv3_069460_pdgi, Bv3_069890_dmdh, Bv3_069960_onws, Bv4_070850_ydmi,
Bv4_071010_giqt, Bv4_071490_ewph, Bv4_072570_kaxr, Bv4_072680_wdri, Bv4_072720_ohdu, Bv4_073060_pwjt, Bv4_073390_uzew, Bv4_073550_dxeu, Bv4_073621z945, Bv4_074370_ygxg, Bv4_074380_qiij, Bv4_074570_pkiz, Bv4_074620_fono, Bv4_074720_imyk, Bv4_075330_rjxt, Bv4_075440_qoom, Bv4_076550_hmze, Bv4_076751z952, Bv4_076900_qstt, Bv4_076950_qikh, Bv4_077040_zyrf, Bv4_077120_grco, Bv4_077190_ccnz, Bv4_077320_fhcp, Bv4_077940_kwgs,
Bv4_078440_wxcn, Bv4_078530_skuh, Bv4_079490_gwhy, Bv4_080911z970, Bv4_081060_eomp, Bv4_081260_rgmh, Bv4_081861z981, Bv4_081940_ocyp, Bv4_081950_zzuf, Bv4_082170_ydmw, Bv4_083870_ajdh, Bv4_083910_fzau, Bv4_084030_exhz, Bv4_084070_iajy, Bv4_084101z1015, Bv4_084260_sfdz, Bv4_084820_ewga, Bv4_085720_dapf, Bv4_085900_cjcd, Bv4_086040_soto, Bv4_086130_hchd, Bv4_086190_uwnr, Bv4_086200_kxhp, Bv4_086270_jpie, Bv4_086390_zsmn,
Bv4_086550_hiqq, Bv4_086881z1096, Bv4_087070_frts, Bv4_087690_zzum, Bv4_091130_ekaa, Bv4_091450_rsqr, Bv4_091520_ohgj, Bv4_091830_game, Bv4_092730_zotp, Bv4_093180_nknt, Bv4_093421z1174, Bv4_093760_qhwn, Bv4_093920_tuew, Bv4_094151z1200, Bv4_095711z1249, Bv4_095880_ctsq, Bv4_095970_gqwc, Bv4_096030_jjfa, Bv4_096220_xhhn, Bv4_096531z1279, Bv4_096611z1280, Bv4_096740_puhw, Bv4_096780_know, Bv4_097040_nfsr, Bv4_097380_fwxh,
Bv5_097840_nwyy, Bv5_098510_dpcc, Bv5_098950_yfjs, Bv5_099170_tadr, Bv5_099400_ijae, Bv5_100480_xcnx, Bv5_100680_njto, Bv5_100740_hrph, Bv5_100970_pwpp, Bv5_101061z1322, Bv5_101150_qmjs, Bv5_101240_qxkn, Bv5_101401z1325, Bv5_101430_rxak, Bv5_101561z1327, Bv5_102240_dhjp, Bv5_102321z1335, Bv5_102410_wdkp, Bv5_103170_nahq, Bv5_104061z1346, Bv5_104270_iomm, Bv5_105530_moyp, Bv5_105920_onwd, Bv5_105961z1368, Bv5_106530_jmpi,
Bv5_106720_gqrm, Bv5_107401z1392, Bv5_107450_jjga, Bv5_107461z1394, Bv5_107550_mfas, Bv5_108320_uwng, Bv5_108330_nomq, Bv5_109270_shrn, Bv5_109400_gjgi, Bv5_109480_rspd, Bv5_109720_qpta, Bv5_109770_jcfd, Bv5_109830_ssrr, Bv5_109970_wohc, Bv5_110130_fafj, Bv5_110290_sygo, Bv5_110490_uyad, Bv5_110660_jxri, Bv5_111050_rirt, Bv5_111210_pjep, Bv5_111590_nhnp, Bv5_111991z1551, Bv5_111991z1552, Bv5_112101z1556, Bv5_112150_xxfh,
Bv5_112371z1565, Bv5_112550_upqh, Bv5_112650_hjns, Bv5_112880_xjij, Bv5_113101z1602, Bv5_113161z1604, Bv5_113610_cktf, Bv5_113710_gmoa, Bv5_113720_aecf, Bv5_114380_dhyj, Bv5_114480_jwho, Bv5_115370_ddwy, Bv5_115410_wosx, Bv5_115880_agjk, Bv5_116080_prza, Bv5_116140_oroo, Bv5_116480_apqn, Bv5_116830_crhk, Bv5_117530_sxmu, Bv5_117830_dwxi, Bv5_117880_fmfe, Bv5_118080_nhgi, Bv5_118830_pzfc, Bv5_119220_pexx, Bv5_119530_ycqg,
Bv5_119720_pdxx, Bv5_119850_gifa, Bv5_120230_imkw, Bv5_120340_ugnh, Bv5_120480_xdko, Bv5_120510_jpnj, Bv5_121060_wnjc, Bv5_121550_qzur, Bv5_121930_sium, Bv5_121980_srcs, Bv5_122100_ygdi, Bv5_122650_dkea, Bv5_123010_fnfe, Bv5_123050_hxqd, Bv5_123101z1670, Bv5_123220_nedw, Bv5_123660_gtjs, Bv5_123970_qfpc, Bv5_124031z1691, Bv5_124110_warh, Bv5_124170_uuki, Bv5_124380_uxsy, Bv5_124431z1708, Bv5_124450_ruxq, Bv5_124470_secq,
Bv5_124590_entf, Bv5_124840_icpz, Bv5_125110_qwek, Bv5_125170_psjo, Bv5_125230_yenz, Bv5_125251z1735, Bv5_125260_ejxd, Bv5_125370_nahs, Bv5_125550_idwy, Bv5_125551z1747, Bv5_125700_ppzp, Bv5_125740_enpz, Bv5_125800_pquk, Bv5_126171z1758, Bv5_126250_caza, Bv5_126390_ujnx, Bv5_126391z1770, Bv5_126540_resx, Bv5_126820_nwhj, Bv5_126921z1785, Bv6_127310_ukmr, Bv6_127370_cwir, Bv6_128360_mydi, Bv6_128630_rztj, Bv6_128810_fjft,
Bv6_129040_rtkj, Bv6_130010_jyck, Bv6_130560_fdjm, Bv6_131791z1807, Bv6_132430_meac, Bv6_133420_uzry, Bv6_133900_khqz, Bv6_134080_qgyi, Bv6_134150_dayw, Bv6_134570_cgdx, Bv6_134770_pkma, Bv6_134930_xymp, Bv6_134970_tqkf, Bv6_135510_gpuw, Bv6_135760_diwe, Bv6_136070_jajm, Bv6_136450_zgik, Bv6_136540_wszu, Bv6_136860_nzis, Bv6_136880_dejq, Bv6_136900_phwz, Bv6_137850_hhqq, Bv6_137910_fhjj, Bv6_137981z1845, Bv6_138051z1846,
Bv6_138090_jcer, Bv6_138170_rngc, Bv6_138200_uknx, Bv6_138651z1859, Bv6_138680_diou, Bv6_138840_zahh, Bv6_139280_ymtp, Bv6_139331z1867, Bv6_139761z1882, Bv6_139960_dwyx, Bv6_140810_tmys, Bv6_141200_eyza, Bv6_141300_xgok, Bv6_141420_mgje, Bv6_141820_aghg, Bv6_141910_xhpa, Bv6_142381z1971, Bv6_142400_kncf, Bv6_142511z1976, Bv6_142970_whmk, Bv6_143770_yjho, Bv6_143991z2035, Bv6_144050_yjud, Bv6_144200_ujdk, Bv6_144340_uies,
Bv6_144351z2059, Bv6_144540_zaet, Bv6_144550_ktyn, Bv6_144780_xrir, Bv6_144840_iygw, Bv6_145030_umce, Bv6_145231z2091, Bv6_145380_gosp, Bv6_145390_rsej, Bv6_145410_cfkq, Bv6_145411z2099, Bv6_145681z2107, Bv6_146150_pdhs, Bv6_146600_qkwa, Bv6_146691z2138, Bv6_147320_njix, Bv6_147570_jodo, Bv6_147610_hxmy, Bv6_147650_tjuc, Bv6_148160_jeqr, Bv6_148180_fwum, Bv6_148190_yuog, Bv6_148590_xhag, Bv6_148990_wzwr, Bv6_150240_akyy,
Bv6_150350_icrp, Bv6_150450_zeyz, Bv6_150470_hpta, Bv6_150750_qhyi, Bv6_150971z2190, Bv6_151050_wxar, Bv6_151070_pkoa, Bv6_151330_ydsf, Bv6_151351z2194, Bv6_151570_ymdg, Bv6_151700_epah, Bv6_152250_jpeo, Bv6_152410_cyoe, Bv6_152650_wmri, Bv6_152950_ntyt, Bv6_153070_coxk, Bv6_153400_ksoe, Bv6_153680_xpep, Bv6_154031z2205, Bv6_154100_aqst, Bv6_154240_ycsp, Bv6_154320_zzdw, Bv6_155730_qdpm, Bv6_156421z2261, Bv7_156660_tunm,
Bv7_157420_nccy, Bv7_157531z2277, Bv7_157700_hngw, Bv7_157730_wzhn, Bv7_157820_ptyq, Bv7_158640_xdgs, Bv7_159621z2287, Bv7_159950_onqi, Bv7_160130_ygqf, Bv7_160980_hyzw, Bv7_161000_txii, Bv7_161031z2305, Bv7_161410_zzeq, Bv7_161470_pdkn, Bv7_161950_whtf, Bv7_162200_mpgo, Bv7_162310_rpec, Bv7_162680_mfho, Bv7_163421z2368, Bv7_163450_pefx, Bv7_163881z2386, Bv7_163951z2389, Bv7_164340_ymrw, Bv7_164670_enyn, Bv7_164911z2448,
Bv7_165070_yfgy, Bv7_165121z2458, Bv7_165180_jxmy, Bv7_165920_tjif, Bv7_166220_cfri, Bv7_166251z2508, Bv7_166261z2509, Bv7_166900_gtxg, Bv7_167330_wpyy, Bv7_167610_oygh, Bv7_167801z2562, Bv7_167961z2565, Bv7_168910_eyqm, Bv7_169901z2586, Bv7_170020_cket, Bv7_170240_hrnz, Bv7_171940_ckxi, Bv7_173320_ntcj, Bv7_173490_aaiz, Bv7_173510_kuhu, Bv7_174380_kcyo, Bv7_174640_oqha, Bv7_175540_mdof, Bv7_175650_ghuk, Bv7_175900_tgyy,
Bv7_175950_ffmt, Bv7_176070_odqk, Bv7_177191z2617, Bv7_177301z2621, Bv7_177381z2627, Bv7_177900_udmo, Bv7_178370_zkfo, Bv7_178550_peho, Bv7_178571z2650, Bv7_178840_cuuc, Bv7_179040_npnx, Bv7_179641z2665, Bv7_179880_dsrz, Bv7_179930_dsnk, Bv7_179931z2671, Bv7_180020_dtgp, Bv7_180410_dcpf, Bv7_180680_krdf, Bv7_180740_skhs, Bv8_181300_qykq, Bv8_182500_wogs, Bv8_182730_xryi, Bv8_182841z2706, Bv8_182990_afqo, Bv8_183410_mkra,
Bv8_183910_sjpm, Bv8_184020_pfso, Bv8_184230_jmho, Bv8_184361z2719, Bv8_184590_iutu, Bv8_184650_dqjr, Bv8_184830_ufws, Bv8_185240_zzoj, Bv8_185350_coot, Bv8_185360_aafo, Bv8_185481z2731, Bv8_186210_hitf, Bv8_186350_ingd, Bv8_187440_uxas, Bv8_187730_irsf, Bv8_187860_qdkt, Bv8_187941z2806, Bv8_187971z2808, Bv8_188410_auwu, Bv8_188600_ctnt, Bv8_188880_jrjh, Bv8_189370_jzmm, Bv8_189450_tadf, Bv8_189720_opmr, Bv8_189751z2885,
Bv8_189850_xiwp, Bv8_189951z2893, Bv8_189970_nroh, Bv8_190180_ktgn, Bv8_190490_cgqx, Bv8_190860_wgte, Bv8_191170_fzxr, Bv8_191390_hcgd, Bv8_193490_muhf, Bv8_193630_xpiw, Bv8_193701z2930, Bv8_194090_xdfh, Bv8_195320_kxjp, Bv8_195350_qjaj, Bv8_195690_yyua, Bv8_196410_ikia, Bv8_196430_kwiu, Bv8_197320_jsud, Bv8_197510_qaid, Bv8_197920_ekmt, Bv8_197961z2942, Bv8_198980_esye, Bv8_199330_mtrr, Bv8_200260_ooud, Bv8_200270_rdid,
Bv8_200280_auzi, Bv8_200550_susx, Bv8_200571z2959, Bv8_201040_cifq, Bv8_201200_fgfn, Bv8_201470_dyus, Bv8_201561z2990, Bv8_201580_ruit, Bv8_201730_udir, Bv8_201971z3005, Bv9_202530_pifg, Bv9_202640_zygw, Bv9_202920_taet, Bv9_203020_ncgt, Bv9_203140_wsin, Bv9_203240_qoku, Bv9_203280_fsme, Bv9_203650_pnfz, Bv9_203820_etre, Bv9_203920_xdop, Bv9_204020_mzyp, Bv9_204070_fkcm, Bv9_204660_sksi, Bv9_204671z3028, Bv9_204880_kteq,
Bv9_205080_mneh, Bv9_205400_xmef, Bv9_205570_xpky, Bv9_206270_fnhk, Bv9_206630_hiiy, Bv9_206680_sxtm, Bv9_206720_iktq, Bv9_206901z3078, Bv9_206901z3079, Bv9_206920_kkqt, Bv9_207211z3097, Bv9_207351z3103, Bv9_207440_zupq, Bv9_207710_demp, Bv9_207891z3133, Bv9_207930_xjzk, Bv9_208030_rhry, Bv9_208100_jgpz, Bv9_208161z3144, Bv9_208220_dkcc, Bv9_208321z3156, Bv9_208661z3172, Bv9_208850_yrcj, Bv9_209040_yxox, Bv9_209080_aeyz,
Bv9_209091z3185, Bv9_209951z3213, Bv9_210240_ukhp, Bv9_210331z3231, Bv9_210351z3235, Bv9_210801z3246, Bv9_210850_jrhz, Bv9_210910_xtfd, Bv9_211900_jyxe, Bv9_212231z3271, Bv9_212421z3278, Bv9_212421z3279, Bv9_212450_ddiq, Bv9_212520_jnkc, Bv9_212710_qsjg, Bv9_213090_ottw, Bv9_213290_wgto, Bv9_213480_misn, Bv9_213760_tmsz, Bv9_214121z3300, Bv9_214190_coof, Bv9_214570_iqws, Bv9_215260_gddg, Bv9_216080_huct, Bv9_217130_fijd,
Bv9_217180_fmkp, Bv9_217400_kjwi, Bv9_217410_jcue, Bv9_217480_nskz, Bv9_217860_dfdu, Bv9_218690_gxcy, Bv9_218760_gagr, Bv9_219360_ignx, Bv9_219390_qgqq, Bv9_220040_qkkj, Bv9_220060_jpzi, Bv9_220570_ynwi, Bv9_220650_jyxf, Bv9_220730_ohkq, Bv9_221510_mwpu, Bv9_221971z3331, Bv9_222120_knuk, Bv9_223150_tefe, Bv9_223550_phou, Bv9_223560_uxqt, Bv9_223600_aerf, Bv9_224320_jxnd, Bv9_224490_eaag, Bv9_224670_aurc, Bv9_225110_fqqy,
Bv9_225270_wykx, Bv9_225271z3359, Bv9_225491z3366, Bv9_225680_tdgp, Bv9_225721z3370, Bv9_225740_ygoq, Bv9_225801z3374, Bv_000290_atrm, Bv_000380_meew, Bv_000941z26, Bv_000970_qgyj, Bv_001640_wmhf, Bv_001690_zgyt, Bv_001800_qtmh, Bv_001871z53, Bv_002061z65, Bv_002110_zisn, Bv_002330_oxdf, Bv_002411z72, Bv_002411z73, Bv_002501z83, Bv_002750_jnue, Bv_002801z92, Bv_002820_skro, Bv_003110_wnzs,
Bv_003560_weyi, Bv_003831z124, Bv_004290_qdmn, Bv_004350_hhxi, Bv_005090_dwxc, Bv_005160_kgnt, Bv_005491z165, Bv_005790_fyui, Bv_005900_yzxi, Bv_006140_okpf, Bv_006190_fiek, Bv_006300_zicc, Bv_006450_cyhp, Bv_006621z208, Bv_006690_odwx, Bv_006720_ehqo, Bv_007420_yjcd, Bv_007860_otox, Bv_008141z251, Bv_008331z258, Bv_008370_faie, Bv_008590_puhr, Bv_008600_cxxq, Bv_008650_oxxg, Bv_008671z267,
Bv_009110_ftjm, Bv_009340_rcxi, Bv_009350_ffzn, Bv_009760_cjhc, Bv_009910_jcmg, Bv_010250_ukgh, Bv_010360_nhmu, Bv_010370_ceen, Bv_010670_psas, Bv_011080_rgnn, Bv_011520_xigp, Bv_011560_xfpu, Bv_011791z362, Bv_011890_ujow, Bv_012340_aumf, Bv_012380_paar, Bv_012610_zjxh, Bv_012730_snaz, Bv_012770_qurk, Bv_013100_mxwo, Bv_013490_psrc, Bv_013571z426, Bv_013791z435, Bv_014041z452, Bv_014100_jike,
Bv_014350_iiui, Bv_014470_ygjn, Bv_014501z474, Bv_014740_psea, Bv_014951z499, Bv_015050_qoih, Bv_015511z527, Bv_015601z534, Bv_016621z635, Bv_016641z638, Bv_016760_siww, Bv_016800_hwqi, Bv_016831z664, Bv_016911z679, Bv_016911z680, Bv_017291z747, Bv_017381z763, Bv_017391z765, Bv_017510_qfef, Bv_017641z814, Bv_017661z818, Bv_017661z821, Bv_017681z825, Bv_017681z827, Bv_017681z828,
Bv_017691z830, Bv_017741z840, Bv_017810_grgr, Bv_017821z857, Bv_017981z867, Bv_017991z871, Bv_018241z906, Bv_018241z907, Bv_018280_idpx, Bv_018291z925, Bv_018310_ymwp, Bv_018500_xnnc, Bv_018540_ocem, Bv_018571z969, Bv_018611z977, Bv_018631z981, Bv_018640_xsoc, Bv_018641z982, Bv_018771z999, Bv_018781z1000, Bv_018821z1009, Bv_018831z1010, Bv_018870_uezi, Bv_018871z1018, Bv_018941z1030,
Bv_018971z1044, Bv_018971z1045, Bv_018971z1047, Bv_019011z1050, Bv_019031z1057, Bv_019221z1104, Bv_019241z1113, Bv_019241z1114, Bv_019310_fwot, Bv_019321z1126, Bv_019341z1134, Bv_019441z1164, Bv_019451z1170, Bv_019481z1184, Bv_019501z1187, Bv_019551z1208, Bv_019571z1213, Bv_019581z1218, Bv_019681z1234, Bv_019691z1236, Bv_019730_zknh, Bv_019731z1255, Bv_019801z1271, Bv_019841z1287, Bv_020000_zndy,
Bv_020011z1302, Bv_020011z1304, Bv_020031z1305, Bv_020080_kqaj, Bv_020090_pfuh, Bv_020131z1309, Bv_020141z1313, Bv_020180_fkpq, Bv_020291z1334, Bv_020291z1337, Bv_020391z1345, Bv_020421z1350, Bv_020431z1354, Bv_020551z1370, Bv_020560_uxgq, Bv_020571z1375, Bv_020581z1379, Bv_020581z1380, Bv_020581z1381, Bv_020691z1402, Bv_020861z1416, Bv_020861z1417, Bv_020891z1428, Bv_020961z1446, Bv_021000_wuup,
Bv_021001z1456, Bv_021001z1457, Bv_021151z1472, Bv_021151z1473, Bv_021191z1483, Bv_021301z1509, Bv_021360_zurn, Bv_021471z1522, Bv_021531z1535, Bv_021600_oukj, Bv_021631z1560, Bv_021651z1564, Bv_021651z1567, Bv_021651z1569, Bv_021700_tmum, Bv_021701z1580, Bv_021701z1581, Bv_021720_gwaw, Bv_021781z1588, Bv_021781z1589, Bv_021831z1598, Bv_021931z1617, Bv_021991z1626, Bv_022001z1628, Bv_022041z1640,
Bv_022130_tnqd, Bv_022131z1659, Bv_022131z1660, Bv_022131z1663, Bv_022161z1671, Bv_022221z1685, Bv_022241z1691, Bv_022250_styd, Bv_022251z1700, Bv_022281z1706, Bv_022291z1708, Bv_022310_gpha, Bv_022431z1738, Bv_022450_dtre, Bv_022491z1745, Bv_022601z1764, Bv_022661z1776, Bv_022681z1778, Bv_022771z1789, Bv_022810_zmiu, Bv_022841z1806, Bv_022841z1815, Bv_022891z1819, Bv_022960_ycrf, Bv_022961z1836,
Bv_023071z1852, Bv_023141z1868, Bv_023221z1886, Bv_023221z1888, Bv_023320_wdjk, Bv_023421z1938, Bv_023451z1948, Bv_023491z1961, Bv_023541z1977, Bv_023660_djfg, Bv_023681z1990, Bv_023681z1991, Bv_023681z1994, Bv_023681z1996, Bv_023700_yrnh, Bv_023781z2016, Bv_023801z2020, Bv_023831z2023, Bv_023891z2032, Bv_023930_cfyk, Bv_023951z2038, Bv_023951z2039, Bv_023981z2042, Bv_024011z2047, Bv_024081z2058,
Bv_024101z2059, Bv_024121z2063, Bv_024171z2079, Bv_024351z2093, Bv_024431z2103, Bv_024431z2104, Bv_024451z2107, Bv_024470_hafi, Bv_024501z2116, Bv_024570_ijie, Bv_024571z2129, Bv_024571z2136, Bv_024631z2144, Bv_024641z2152, Bv_024741z2174, Bv_024741z2175, Bv_024741z2176, Bv_024771z2182, Bv_024831z2196, Bv_024831z2197, Bv_024851z2200, Bv_024861z2203, Bv_024861z2204, Bv_024891z2220, Bv_024891z2222,
Bv_024891z2223, Bv_025120_dkaw, Bv_025211z2275, Bv_025250_rrwy, Bv_025271z2284, Bv_025321z2293, Bv_025321z2294, Bv_025351z2298, Bv_025411z2304, Bv_025411z2308, Bv_025460_mpjx, Bv_025471z2326, Bv_025471z2328, Bv_025511z2331, Bv_025620_gqac, Bv_025721z2375, Bv_025741z2378, Bv_025781z2385, Bv_025791z2391, Bv_025861z2401, Bv_025881z2411, Bv_025881z2418, Bv_025881z2420, Bv_025901z2428, Bv_025970_gzjj,
Bv_026031z2451, Bv_026031z2455, Bv_026131z2479, Bv_026151z2481, Bv_026151z2483, Bv_026171z2484, Bv_026210_rfii, Bv_026231z2490, Bv_026361z2504, Bv_026381z2510, Bv_026431z2539, Bv_026440_arsj, Bv_026450_getn, Bv_026491z2553, Bv_026581z2577, Bv_026651z2591, Bv_026701z2603, Bv_026711z2606, Bv_026721z2612, Bv_026741z2619, Bv_026761z2624, Bv_026811z2629, Bv_026881z2645, Bv_026890_wcaw, Bv_026911z2652,
Bv_026911z2654, Bv_027041z2673, Bv_027051z2679, Bv_027071z2684, Bv_027111z2695, Bv_027121z2699, Bv_027151z2705, Bv_027251z2726, Bv_027260_azss, Bv_027301z2732, Bv_027311z2736, Bv_027331z2743, Bv_027351z2749, Bv_027381z2760, Bv_027480_tojk, Bv_027541z2798, Bv_027570_zgnr, Bv_027571z2806, Bv_027611z2819, Bv_027611z2820, Bv_027631z2824, Bv_027681z2833, Bv_027771z2852, Bv_027790_kxwg, Bv_027851z2859,
Bv_027911z2866, Bv_028031z2883, Bv_028031z2886, Bv_028101z2899, Bv_028101z2902, Bv_028101z2911, Bv_028141z2917, Bv_028211z2938, Bv_028211z2944, Bv_028221z2950, Bv_028311z2967, Bv_028390_orkk, Bv_028410_wzrf, Bv_028411z2980, Bv_028421z2986, Bv_028451z2991, Bv_028451z2992, Bv_028530_ffmj, Bv_028570_fwuf, Bv_028640_cdyf, Bv_028680_ketm, Bv_028701z3043, Bv_028711z3045, Bv_028721z3056, Bv_028751z3060,
Bv_028811z3081, Bv_028851z3106, Bv_028961z3127, Bv_028961z3128, Bv_029010_jema, Bv_029020_fgyx, Bv_029041z3148, Bv_029051z3149, Bv_029121z3156, Bv_029181z3171, Bv_029181z3172, Bv_029181z3174, Bv_029211z3184, Bv_029211z3185, Bv_029241z3190, Bv_029301z3211, Bv_029361z3225, Bv_029401z3233, Bv_029401z3236, Bv_029421z3243, Bv_029451z3267, Bv_029491z3283, Bv_029501z3284, Bv_029501z3286, Bv_029501z3287,
Bv_029550_xxea, Bv_029591z3297, Bv_029641z3311, Bv_029650_nnog, Bv_029661z3314, Bv_029661z3320, Bv_029661z3321, Bv_029701z3328, Bv_029711z3345, Bv_029801z3355, Bv_029821z3359, Bv_029851z3362, Bv_029851z3363, Bv_029860_icop, Bv_029941z3371, Bv_030161z3429, Bv_030161z3430, Bv_030171z3432, Bv_030211z3441, Bv_030231z3453, Bv_030291z3472, Bv_030301z3475, Bv_030301z3476, Bv_030311z3491, Bv_030331z3500,
Bv_030331z3513, Bv_030370_mkth, Bv_030381z3533, Bv_030411z3537, Bv_030421z3538, Bv_030440_qjqd, Bv_030451z3541, Bv_030511z3557, Bv_030571z3562, Bv_030631z3570, Bv_030651z3573, Bv_030651z3575, Bv_030731z3610, Bv_030741z3612, Bv_030801z3624, Bv_030841z3635, Bv_030851z3647, Bv_030861z3648, Bv_030861z3649, Bv_030861z3654, Bv_030871z3656, Bv_030920_isrq, Bv_030981z3688, Bv_030981z3692, Bv_030991z3694,
Bv_031051z3704, Bv_031191z3747, Bv_031200_pgkn, Bv_031231z3756, Bv_031301z3777, Bv_031421z3801, Bv_031460_dzhi, Bv_031541z3825, Bv_031541z3827, Bv_031561z3836, Bv_031631z3850, Bv_031661z3855, Bv_031661z3857, Bv_031711z3883, Bv_031711z3884, Bv_031721z3887, Bv_031731z3895, Bv_031741z3896, Bv_031780_tijj, Bv_031791z3909, Bv_031841z3917, Bv_031851z3920, Bv_031861z3931, Bv_032011z3954, Bv_032090_ueqg,
Bv_032111z3973, Bv_032111z3974, Bv_032141z3979, Bv_032141z3981, Bv_032171z3995, Bv_032181z4002, Bv_032221z4013, Bv_032221z4014, Bv_032221z4015, Bv_032221z4017, Bv_032260_mohk, Bv_032271z4036, Bv_032321z4051, Bv_032330_womh, Bv_032391z4064, Bv_032400_steg, Bv_032411z4071, Bv_032411z4080, Bv_032441z4085, Bv_032451z4089, Bv_032451z4090, Bv_032461z4092, Bv_032471z4096, Bv_032561z4117, Bv_032561z4118,
Bv_032561z4119, Bv_032591z4127, Bv_032631z4155, Bv_032641z4160, Bv_032641z4167, Bv_032650_zjtd, Bv_032671z4176, Bv_032711z4187, Bv_032751z4197, Bv_032791z4210, Bv_032791z4215, Bv_032811z4219, Bv_032861z4249, Bv_032861z4251, Bv_032931z4269, Bv_032941z4272, Bv_032941z4284, Bv_032951z4290, Bv_033000_aczr, Bv_033061z4312, Bv_033151z4325, Bv_033151z4329, Bv_033151z4332, Bv_033151z4338, Bv_033151z4341,
Bv_033151z4343, Bv_033191z4368, Bv_033270_krsf, Bv_033320_ktiy, Bv_033360_eddc, Bv_033371z4435, Bv_033371z4436, Bv_033381z4444, Bv_033441z4453, Bv_033461z4461, Bv_033491z4468, Bv_033491z4469, Bv_033500_tzru, Bv_033501z4471, Bv_033501z4474, Bv_033571z4500, Bv_033581z4501, Bv_033641z4514, Bv_033650_yaoh, Bv_033651z4515, Bv_033671z4522, Bv_033701z4533, Bv_033741z4547, Bv_033741z4548, Bv_033791z4560,
Bv_033821z4574, Bv_033850_oejx, Bv_033881z4599, Bv_033901z4601, Bv_033901z4602, Bv_033911z4603, Bv_033931z4605, Bv_033931z4611, Bv_033951z4616, Bv_034010_stcc, Bv_034021z4628, Bv_034051z4650, Bv_034081z4658, Bv_034091z4662, Bv_034101z4665, Bv_034111z4675, Bv_034181z4687, Bv_034211z4708, Bv_034231z4714, Bv_034231z4715, Bv_034241z4721, Bv_034241z4723, Bv_034251z4724, Bv_034251z4727, Bv_034251z4730,
Bv_034281z4735, Bv_034281z4740, Bv_034351z4756, Bv_034391z4773, Bv_034430_wkzw, Bv_034471z4805, Bv_034640_ddwk, Bv_034721z4846, Bv_034731z4850, Bv_034771z4866, Bv_034771z4868, Bv_034801z4876, Bv_034861z4892, Bv_034871z4899, Bv_034911z4932, Bv_034931z4935, Bv_034951z4941, Bv_034951z4945, Bv_034951z4946, Bv_034951z4951, Bv_034961z4953, Bv_035001z4966, Bv_035041z4980, Bv_035041z4981, Bv_035041z4984,
Bv_035041z4988, Bv_035071z5002, Bv_035101z5007, Bv_035120_hqea, Bv_035121z5019, Bv_035121z5021, Bv_035161z5025, Bv_035171z5030, Bv_035241z5047, Bv_035281z5063, Bv_035301z5075, Bv_035311z5082, Bv_035351z5097, Bv_035421z5106, Bv_035421z5107, Bv_035481z5131, Bv_035561z5149, Bv_035581z5154, Bv_035591z5158, Bv_035591z5161, Bv_035591z5162, Bv_035591z5163, Bv_035630_ywdq, Bv_035701z5206, Bv_035701z5211,
Bv_035711z5218, Bv_035711z5219, Bv_035731z5226, Bv_035731z5234, Bv_035740_mmxq, Bv_035791z5251, Bv_035801z5259, Bv_035801z5270, Bv_035821z5283, Bv_035821z5286, Bv_035870_xddi, Bv_035871z5310, Bv_035871z5314, Bv_035891z5315, Bv_035911z5320, Bv_035981z5340, Bv_035981z5348, Bv_036051z5372, Bv_036081z5380, Bv_036081z5382, Bv_036130_nppj, Bv_036141z5399, Bv_036141z5400, Bv_036141z5401, Bv_036141z5402,
Bv_036151z5411, Bv_036151z5413, Bv_036151z5414, Bv_036201z5426, Bv_036201z5428, Bv_036210_sezp, Bv_036220_kucq, Bv_036230_fxye, Bv_036231z5445, Bv_036231z5453, Bv_036231z5454, Bv_036241z5462, Bv_036261z5467, Bv_036290_pszd, Bv_036341z5509, Bv_036341z5512, Bv_036350_drmf, Bv_036351z5514, Bv_036351z5518, Bv_036371z5521, Bv_036420_mxgx, Bv_036481z5556, Bv_036481z5558, Bv_036481z5561, Bv_036491z5568,
Bv_036491z5574, Bv_036520_cpkr, Bv_036581z5583, Bv_036611z5598, Bv_036650_pqzq, Bv_036661z5618, Bv_036691z5629, Bv_036701z5635, Bv_036711z5641, Bv_036720_usqc, Bv_036741z5654, Bv_036741z5655, Bv_036741z5656, Bv_036781z5667, Bv_036801z5676, Bv_036841z5684, Bv_036841z5685, Bv_036861z5692, Bv_036881z5698, Bv_036881z5704, Bv_036881z5709, Bv_036961z5741, Bv_037011z5749, Bv_037021z5766, Bv_037021z5773,
Bv_037021z5775, Bv_037041z5797, Bv_037071z5806, Bv_037091z5819, Bv_037151z5842, Bv_037151z5847, Bv_037161z5854, Bv_037161z5855, Bv_037181z5858, Bv_037211z5862, Bv_037211z5863, Bv_037261z5875, Bv_037261z5877, Bv_037271z5883, Bv_037281z5885, Bv_037311z5895, Bv_037331z5905, Bv_037361z5917, Bv_037361z5921, Bv_037401z5935, Bv_037401z5945, Bv_037411z5963, Bv_037421z5966, Bv_037451z5974, Bv_037451z5977,
Bv_037461z5983, Bv_037461z5986, Bv_037470_irms, Bv_037471z5991, Bv_037471z5992, Bv_037481z6000, Bv_037481z6002, Bv_037491z6003, Bv_037561z6018, Bv_037561z6019, Bv_037561z6020, Bv_037561z6021, Bv_037611z6046, Bv_037701z6063, Bv_037701z6069, Bv_037711z6078, Bv_037741z6080, Bv_037741z6091, Bv_037790_zkud, Bv_037811z6116, Bv_037811z6118, Bv_037811z6123, Bv_037811z6125, Bv_037841z6131, Bv_037841z6135,
Bv_037861z6140, Bv_037881z6152, Bv_037891z6157, Bv_037891z6162, Bv_037901z6164, Bv_037931z6181, Bv_037990_nkai, Bv_038011z6225, Bv_038031z6231, Bv_038031z6233, Bv_038031z6236, Bv_038041z6240, Bv_038140_dpnx, Bv_038141z6283, Bv_038141z6285, Bv_038171z6288, Bv_038171z6292, Bv_038171z6297, Bv_038181z6310, Bv_038221z6328, Bv_038251z6347, Bv_038291z6352, Bv_038291z6357, Bv_038301z6361, Bv_038311z6364,
Bv_038311z6365, Bv_038311z6373, Bv_038311z6385, Bv_038321z6393, Bv_038331z6401, Bv_038391z6412, Bv_038401z6415, Bv_038440_adoo, Bv_038441z6445, Bv_038451z6449, Bv_038451z6451, Bv_038461z6454, Bv_038511z6468, Bv_038511z6470, Bv_038511z6471, Bv_038511z6473, Bv_038511z6475, Bv_038550_cpud, Bv_038561z6487, Bv_038561z6497, Bv_038591z6502, Bv_038611z6509, Bv_038621z6518, Bv_038701z6531, Bv_038731z6538,
Bv_038751z6554, Bv_038751z6556, Bv_038761z6565, Bv_038821z6580, Bv_038831z6584, Bv_038861z6594, Bv_038861z6597, Bv_038861z6608, Bv_038881z6623, Bv_038881z6633, Bv_038911z6640, Bv_038981z6657, Bv_038991z6662, Bv_039031z6679, Bv_039041z6685, Bv_039041z6686, Bv_039051z6692, Bv_039111z6710, Bv_039111z6712, Bv_039111z6715, Bv_039111z6718, Bv_039111z6726, Bv_039161z6751, Bv_039261z6787, Bv_039261z6793,
Bv_039300_npmx, Bv_039321z6805, Bv_039340_wshr, Bv_039341z6813, Bv_039351z6819, Bv_039371z6826, Bv_039381z6837, Bv_039381z6838, Bv_039391z6841, Bv_039391z6849, Bv_039391z6855, Bv_039421z6880, Bv_039501z6887, Bv_039511z6903, Bv_039571z6919, Bv_039571z6924, Bv_039571z6926, Bv_039571z6928, Bv_039601z6938, Bv_039661z7003, Bv_039671z7012, Bv_039690_ecdk, Bv_039721z7031, Bv_039751z7036, Bv_039761z7047,
Bv_039761z7051, Bv_039830_iakt, Bv_039841z7083, Bv_039851z7086, Bv_039901z7107, Bv_039931z7112, Bv_039961z7124, Bv_039961z7125, Bv_039991z7154, Bv_040061z7196, Bv_040111z7203, Bv_040111z7207, Bv_040161z7246, Bv_040181z7248, Bv_040181z7261, Bv_040211z7271, Bv_040211z7273, Bv_040220_xumc, Bv_040251z7293, Bv_040261z7296, Bv_040281z7317, Bv_040281z7322, Bv_040281z7324, Bv_040321z7339, Bv_040331z7343,
Bv_040331z7348, Bv_040331z7349, Bv_040391z7372, Bv_040411z7388, Bv_040461z7393, Bv_040461z7395, Bv_040471z7402, Bv_040491z7412, Bv_040491z7418, Bv_040501z7420, Bv_040501z7429, Bv_040501z7430, Bv_040501z7437, Bv_040511z7448, Bv_040530_ckqf, Bv_040581z7468, Bv_040581z7472, Bv_040581z7473, Bv_040581z7483, Bv_040581z7487, Bv_040591z7488, Bv_040601z7493, Bv_040621z7498, Bv_040621z7499, Bv_040621z7501,
Bv_040621z7505, Bv_040621z7507, Bv_040660_znrx, Bv_040711z7540, Bv_040721z7543, Bv_040730_xaoj, Bv_040731z7547, Bv_040741z7562, Bv_040741z7565, Bv_040761z7568, Bv_040781z7574, Bv_040781z7579, Bv_040781z7581, Bv_040781z7585, Bv_040811z7612, Bv_040901z7637, Bv_040901z7644, Bv_040901z7646, Bv_040971z7660, Bv_040971z7661, Bv_041040_ihhz, Bv_041041z7682, Bv_041041z7684, Bv_041041z7690, Bv_041041z7693,
Bv_041061z7711, Bv_041061z7714, Bv_041061z7728, Bv_041061z7733, Bv_041081z7741, Bv_041081z7754, Bv_041111z7764, Bv_041151z7792, Bv_041151z7793, Bv_041231z7814, Bv_041270_pigg, Bv_041271z7844, Bv_041281z7848, Bv_041281z7849, Bv_041281z7854, Bv_041311z7859, Bv_041311z7861, Bv_041321z7869, Bv_041351z7875, Bv_041351z7878, Bv_041351z7885, Bv_041391z7904, Bv_041401z7905, Bv_041401z7906, Bv_041401z7907,
Bv_041411z7922, Bv_041461z7941, Bv_041461z7946, Bv_041471z7950, Bv_041501z7966, Bv_041501z7971, Bv_041521z7989, Bv_041521z7992, Bv_041531z8002, Bv_041541z8012, Bv_041601z8023, Bv_041621z8044, Bv_041621z8045, Bv_041621z8046, Bv_041641z8053, Bv_041651z8069, Bv_041661z8076, Bv_041661z8081, Bv_041661z8085, Bv_041661z8087, Bv_041661z8090, Bv_041701z8104, Bv_041721z8106, Bv_041741z8108, Bv_041741z8111,
Bv_041751z8116, Bv_041791z8134, Bv_041791z8139, Bv_041791z8142, Bv_041811z8150, Bv_041821z8154, Bv_041821z8158, Bv_041821z8173, Bv_041821z8174, Bv_041841z8185, Bv_041851z8210, Bv_041851z8222, Bv_041931z8270, Bv_041951z8274, Bv_041961z8278, Bv_041991z8293, Bv_042001z8295, Bv_042011z8329, Bv_042011z8341, Bv_042011z8342, Bv_042061z8365, Bv_042061z8367, Bv_042061z8369, Bv_042071z8375, Bv_042071z8380,
Bv_042071z8389, Bv_042091z8400, Bv_042091z8409, Bv_042091z8410, Bv_042101z8418, Bv_042121z8430, Bv_042121z8434, Bv_042121z8435, Bv_042121z8436, Bv_042121z8438, Bv_042121z8439, Bv_042151z8450, Bv_042161z8456, Bv_042161z8463, Bv_042171z8480, Bv_042181z8484, Bv_042181z8494, Bv_042181z8499, Bv_042191z8503, Bv_042191z8511, Bv_042191z8516, Bv_042201z8518, Bv_042201z8522, Bv_042211z8527, Bv_042291z8575,
Bv_042331z8602, Bv_042331z8603, Bv_042371z8623, Bv_042420_rasc, Bv_042421z8658, Bv_042431z8664, Bv_042471z8691, Bv_042471z8693, Bv_042471z8698, Bv_042481z8713, Bv_042501z8724, Bv_042501z8726, Bv_042511z8736, Bv_042511z8746, Bv_042511z8755, Bv_042551z8760, Bv_042551z8772, Bv_042551z8773, Bv_042551z8776, Bv_042551z8777, Bv_042551z8780, Bv_042571z8798, Bv_042571z8799, Bv_042571z8805, Bv_042611z8814,
Bv_042611z8819, Bv_042611z8830, Bv_042651z8855, Bv_042651z8859, Bv_042651z8862, Bv_042661z8870, Bv_042661z8875, Bv_042691z8882, Bv_042691z8887, Bv_042691z8888, Bv_042711z8912, Bv_042711z8917, Bv_042721z8926, Bv_042741z8939, Bv_042741z8947, Bv_042751z8970, Bv_042801z8992, Bv_042801z8993, Bv_042801z8995, Bv_042811z9007, Bv_042860_ojst, Bv_042871z9036, Bv_042871z9039, Bv_042881z9043, Bv_042881z9055,
Bv_042881z9061, Bv_042881z9064, Bv_042881z9067, Bv_042901z9093, Bv_042921z9100, Bv_042921z9101, Bv_042921z9111, Bv_042921z9114, Bv_042931z9119, Bv_042931z9121, Bv_042951z9137, Bv_042951z9144, Bv_042961z9152, Bv_043001z9194, Bv_043021z9205, Bv_043021z9206, Bv_043041z9228, Bv_043041z9232, Bv_043041z9235, Bv_043051z9246, Bv_043051z9247, Bv_043061z9249, Bv_043061z9252, Bv_043081z9267
